Molybdopterin biosynthesis in Zavarzinia compransoris

Class: Cofactor biosynthesis. Proteins placed by automatic annotation (unreviewed entries).

Member: molybdopterin synthase (EC 2.8.1.12). Genes: DKG75_02155 (A0A317EDV4)
  2 [molybdopterin-synthase sulfur-carrier protein]-C-terminal-Gly-aminoethanethioate + cyclic pyranopterin phosphate + H2O = molybdopterin + 2 [molybdopterin-synthase sulfur-carrier protein]-C-terminal Gly-Gly + 2 H(+) [RHEA:26333]
Member: molybdopterin molybdotransferase (EC 2.10.1.1). Genes: DKG75_01090 (A0A317E7Z7), DKG75_04485 (A0A317ED89)
  adenylyl-molybdopterin + molybdate = Mo-molybdopterin + AMP + H(+) [RHEA:35047]
Member: GTP 3',8-cyclase (EC 4.1.99.22). Genes: moaA (DKG75_14755, A0A317E2W5), moaA (DKG75_13565, A0A317E472)
  GTP + AH2 + S-adenosyl-L-methionine = (8S)-3',8-cyclo-7,8-dihydroguanosine 5'-triphosphate + 5'-deoxyadenosine + L-methionine + A + H(+) [RHEA:49576]
Member: cyclic pyranopterin monophosphate synthase (EC 4.6.1.17). Genes: moaC (DKG75_04480, A0A317EB79)
  (8S)-3',8-cyclo-7,8-dihydroguanosine 5'-triphosphate = cyclic pyranopterin phosphate + diphosphate [RHEA:49580]
Other members. Genes: moaD (DKG75_15545, A0A317DYN8), moaB (DKG75_05640, A0A317EFQ7)
